HEXD
Organism: Homo sapiens
Evidence: text mining, prediction, high-throughput screens or automatic expansion of pathway diagrams; not curated as such by hand
Identifier: Q8WVB3
Protein name: Hexosaminidase D

Text-mined or predicted regulation:
1. Transcription factors without a cited paper, each regulates transcription of HEXD: CTCF, E2F4, ETS1, HNF4A, STAT1 [PAZAR, DoRothEA confidence D]; EGR1 [ARACNe-GTEx, PAZAR, DoRothEA confidence D]; REST, SRF [ENCODE-proximal]; TFAP2C [JASPAR, PAZAR, DoRothEA confidence C]